Carbohydrate-active enzymes of one genome, by CAZy family (locus or protein name [GenBank protein]).
Glycoside Hydrolases (GH) in 43 proteins; GlycosylTransferases (GT) in 34 proteins; Polysaccharide Lyases (PL) in 1 proteins; Carbohydrate Esterases (CE) in 5 proteins; Carbohydrate-Binding Modules (CBM) in 6 proteins

GH1 (5): ACNQFH_05670 [XRD97130.1]; ACNQFH_12730 [XRD95696.1]; ACNQFH_09925 [XRD95173.1]; ACNQFH_11315 [XRD95428.1]; ACNQFH_12955 [XRD95740.1]
GH2 (7): ACNQFH_05730 [XRD97142.1]; ACNQFH_02255 [XRD96490.1]; ACNQFH_12600 [XRD95670.1]; ACNQFH_12760 [XRD95702.1]; ACNQFH_05745 (UidA) [XRD97145.1]; ACNQFH_05680 [XRD97132.1]; ACNQFH_05005 [XRD97004.1]
GH3 (2): ACNQFH_10220 [XRD95228.1]; ACNQFH_10225 [XRD95229.1]
GH4 (1): ACNQFH_10875 [XRD95350.1]
GH13 (2): ACNQFH_01985 [XRD96436.1]; ACNQFH_07700 [XRD94747.1]
GH23 (1): ACNQFH_03995 [XRD96819.1]
GH25 (1): ACNQFH_11595 [XRD95484.1]
GH28 (2): ACNQFH_08180 [XRD94840.1]; ACNQFH_05705 [XRD97137.1]
GH33 (1): ACNQFH_11110 [XRD95387.1]
GH36 (2): ACNQFH_02265 [XRD96492.1]; ACNQFH_01455 [XRD96333.1]
GH43 (1): ACNQFH_05685 [XRD97133.1]
GH77 (2): ACNQFH_02350 (MalQ) [XRD96508.1]; ACNQFH_10080 (MalQ) [XRD95204.1]
GH78 (1): ACNQFH_05695 [XRD97135.1]
GH88 (1): ACNQFH_05740 [XRD97144.1]
GH94 (1): ACNQFH_13705 [XRD95877.1]
GH105 (2): ACNQFH_07485 [XRD94706.1]; ACNQFH_08175 [XRD94839.1]
GH106 (1): ACNQFH_12960 [XRD95741.1]
GH112 (1): ACNQFH_05015 (GnpA) [XRD97005.1]
GH113 (1): ACNQFH_01505 [XRD96343.1]
GH130 (2): ACNQFH_01475 [XRD96337.1]; ACNQFH_01465 [XRD96335.1]
GH154 (1): ACNQFH_05735 [XRD97143.1]
GH170 (1): ACNQFH_11160 [XRD95397.1]
GH190 (1): ACNQFH_01325 [XRD96309.1]
GT2 (11): ACNQFH_07795 [XRD94766.1]; ACNQFH_11040 [XRD95379.1]; ACNQFH_09750 [XRD95139.1]; ACNQFH_05975 [XRD97184.1]; ACNQFH_12475 [XRD95646.1]; ACNQFH_06035 [XRD97195.1]; ACNQFH_05985 [XRD97186.1]; ACNQFH_06335 [XRD97254.1]; ACNQFH_05120 [XRD97024.1]; ACNQFH_04205 (fragment) [XRD96858.1]; ACNQFH_12460 [XRD95643.1]
GT2+GT2 (2): ACNQFH_07800 [XRD94767.1]; ACNQFH_08670 [XRD94935.1]
GT4 (10): ACNQFH_12470 [XRD95645.1]; ACNQFH_07935 [XRD94793.1]; ACNQFH_04240 [XRD97458.1]; ACNQFH_08810 [XRD94962.1]; ACNQFH_04225 [XRD96861.1]; ACNQFH_05130 (fragment) [XRD97026.1]; ACNQFH_12175 [XRD95587.1]; ACNQFH_07920 [XRD94790.1]; ACNQFH_05135 (Cps2T) [XRD97027.1]; ACNQFH_05125 [XRD97025.1]
GT5 (1): ACNQFH_12240 (GlgA) [XRD95600.1]
GT28 (1): ACNQFH_12660 (MurG) [XRD95682.1]
GT32 (1): ACNQFH_09450 [XRD95082.1]
GT35 (2): ACNQFH_09020 [XRD95000.1]; ACNQFH_01990 [XRD96437.1]
GT51 (1): ACNQFH_01775 [XRD96394.1]
GT119 (3): ACNQFH_12655 [XRD95681.1]; ACNQFH_13555 [XRD97496.1]; ACNQFH_13750 [XRD95885.1]
GT128 (1): ACNQFH_04215 (fragment) [XRD96859.1]
GTnc (1): ACNQFH_07925 [XRD94791.1]
PL33 (1): ACNQFH_05775 [XRD97151.1]
CE2 (1): ACNQFH_01500 [XRD96342.1]
CE4 (1): ACNQFH_03980 [XRD96816.1]
CE8 (1): ACNQFH_09470 [XRD95086.1]
CE9 (1): ACNQFH_11760 (NagA) [XRD95517.1]
CE17 (1): ACNQFH_01510 [XRD96344.1]
CBM13 (2): ACNQFH_11745 [XRD95514.1]; ACNQFH_14065 [XRD95948.1]
CBM48+GH13 (3): ACNQFH_12255 (GlgB) [XRD95603.1]; ACNQFH_07705 (GlgB) [XRD94748.1]; ACNQFH_10005 (PulA) [XRD95189.1]
CBM50 (1): ACNQFH_01625 [XRD96365.1]

Together, these records describe Faecalibacterium prausnitzii 5.